# KEGG_U4/U6.U5_TRI-SNRNP_COMPONENT_SNU23

Organism: Populus trichocarpa
Source: PlantGSEA

U4/U6.U5 tri-snRNP component SNU23

Genes (1):
Potri.013G010300
